# Ribosome - Sphingomonas rhizophila
KEGG pathway srhi03010
Organism: Sphingomonas rhizophila (Prokaryotes > Bacteria > Alphaproteobacteria > Sphingomonas)
Projected from a reference pathway through KEGG orthologs, so not all of it need apply to this organism.
Class: Genetic Information Processing > Translation

[Genes]
* H9L12_12270: 16S ribosomal RNA [K01977]
* H9L12_12285: 23S ribosomal RNA [K01980]
* rrf (H9L12_12290): 5S ribosomal RNA [K01985]
* rpsA (H9L12_07600): 30S ribosomal protein S1 [K02945]
* rpsB (H9L12_05155): 30S ribosomal protein S2 [K02967]
* rpsC (H9L12_08540): 30S ribosomal protein S3 [K02982]
* rpsD (H9L12_06235): 30S ribosomal protein S4 [K02986]
* rpsE (H9L12_08485): 30S ribosomal protein S5 [K02988]
* rpsG (H9L12_08590): 30S ribosomal protein S7 [K02992]
* rpsH (H9L12_08500): 30S ribosomal protein S8 [K02994]
* rpsI (H9L12_03555): 30S ribosomal protein S9 [K02996]
* rpsJ (H9L12_08575): 30S ribosomal protein S10 [K02946]
* rpsK (H9L12_09150): 30S ribosomal protein S11 [K02948]
* rpsL (H9L12_08595): 30S ribosomal protein S12 [K02950]
* rpsM (H9L12_09155): 30S ribosomal protein S13 [K02952]
* rpsN (H9L12_08505): 30S ribosomal protein S14 [K02954]
* rpsO (H9L12_02035): 30S ribosomal protein S15 [K02956]
* rpsP (H9L12_05205): 30S ribosomal protein S16 [K02959]
* rpsQ (H9L12_08525): 30S ribosomal protein S17 [K02961]
* rpsS (H9L12_08550): 30S ribosomal protein S19 [K02965]
* rpsT (H9L12_06130): 30S ribosomal protein S20 [K02968]
* H9L12_12605: 30S ribosomal protein S21 [K02970]
* rplA (H9L12_08015): 50S ribosomal protein L1 [K02863]
* rplB (H9L12_08555): 50S ribosomal protein L2 [K02886]
* rplC (H9L12_08570): 50S ribosomal protein L3 [K02906]
* rplD (H9L12_08565): 50S ribosomal protein L4 [K02926]
* rplE (H9L12_08510): 50S ribosomal protein L5 [K02931]
* rplF (H9L12_08495): 50S ribosomal protein L6 [K02933]
* rplI (H9L12_07160): 50S ribosomal protein L9 [K02939]
* rplJ (H9L12_08050): 50S ribosomal protein L10 [K02864]
* rplK (H9L12_08010): 50S ribosomal protein L11 [K02867]
* rplL (H9L12_08055): 50S ribosomal protein L7/L12 [K02935]
* rplM (H9L12_03560): 50S ribosomal protein L13 [K02871]
* rplN (H9L12_08520): 50S ribosomal protein L14 [K02874]
* H9L12_08475: 50S ribosomal protein L15 [K02876]
* rplP (H9L12_08535): 50S ribosomal protein L16 [K02878]
* rplQ (H9L12_09140): 50S ribosomal protein L17 [K02879]
* rplR (H9L12_08490): 50S ribosomal protein L18 [K02881]
* rplS (H9L12_04425): 50S ribosomal protein L19 [K02884]
* rplT (H9L12_11855): 50S ribosomal protein L20 [K02887]
* rplU (H9L12_00780): 50S ribosomal protein L21 [K02888]
* rplV (H9L12_08545): 50S ribosomal protein L22 [K02890]
* H9L12_08560: 50S ribosomal protein L23 [K02892]
* rplX (H9L12_08515): 50S ribosomal protein L24 [K02895]
* H9L12_06440: 50S ribosomal protein L25/general stress protein Ctc [K02897]
* rpmA (H9L12_00775): 50S ribosomal protein L27 [K02899]
* rpmB (H9L12_10515): 50S ribosomal protein L28 [K02902]
* rpmC (H9L12_08530): 50S ribosomal protein L29 [K02904]
* rpmD (H9L12_08480): 50S ribosomal protein L30 [K02907]
* rpmE (H9L12_05075): 50S ribosomal protein L31 [K02909]
* rpmF (H9L12_13010): 50S ribosomal protein L32 [K02911]
* rpmG (H9L12_12090): 50S ribosomal protein L33 [K02913]
* rpmH (H9L12_06045): 50S ribosomal protein L34 [K02914]
* rpmI (H9L12_11860): 50S ribosomal protein L35 [K02916]
* rpmJ (H9L12_12535): 50S ribosomal protein L36 [K02919]
